Fatty acid beta-oxidation in Natronobacterium haloterrestre

Class: Lipid metabolism. Proteins placed by automatic annotation (unreviewed entries).

Other members. Genes: SAMN05444422_104337 (A0A1I1GHR7)
